EMBL GEMs Pseudoalteromonas piscicida DE2 B: Tyrosine metabolism
Organism: Pseudoalteromonas piscicida DE2 B
5 reactions and 5 genes.
The model file names no subsystems; reactions are grouped by the subsystem or pathway that their identifiers have in BiGG, VMH, KEGG or MetaCyc, so a group may be only a fragment of its pathway.

1. 4 Hydroxyphenylpyruvateoxygen oxidoreductase (34HPPOR), EC 1.13.11.27
   3-(4-Hydroxyphenyl)pyruvate + O2 → CO2 + Homogentisate  (cytosol)
   Genes: WP_088529865.1

2. Homogentisateoxygen 1 2 oxidoreductase  decyclizing (HGNTOR), EC 1.13.11.5
   O2 + Homogentisate → H+ + 4 Maleylacetoacetate  (cytosol)
   Genes: WP_088532502.1

3. Maleylacetoacetate isomerase (MACACI), EC 5.2.1.2
   4 Maleylacetoacetate → 4 Fumarylacetoacetate  (cytosol)
   Genes: WP_088532501.1

4. Fumarylacetoacetase (FUMAC), EC 3.7.1.2
   H2O + 4 Fumarylacetoacetate → Acetoacetate + Fumarate + H+  (cytosol)
   Genes: WP_088529864.1

5. 2-hydroxyhepta-2,4-diene-1,7-dioate isomerase (HHDDI)
   2-Hydroxyhepta-2-4-dienedioate ⇌ 2-Oxohept-3-ene-1,7-dioate  (cytosol)
   Genes: WP_088532017.1